# Carotenoid biosynthesis - Trifolium pratense (red clover)
KEGG pathway tpra00906
Organism: Trifolium pratense (red clover) (Eukaryotes > Plants > Eudicots > Pea family)
Projected from a reference pathway through KEGG orthologs, so not all of it need apply to this organism.
Class: Metabolism > Metabolism of terpenoids and polyketides

Lycopene biosynthesis, geranylgeranyl-PP => lycopene (module M00097, complete in this genome):
Step 1: Geranylgeranyl diphosphate => Prephytoene diphosphate. 2 Geranylgeranyl diphosphate <=> Diphosphate + Prephytoene diphosphate (R02065, EC 2.5.1.32). Catalysed by 15-cis-phytoene synthase: 123881964, 123908676, 123917259, 123920834.
Step 2: Prephytoene diphosphate => 15-cis-Phytoene. Prephytoene diphosphate <=> Diphosphate + 15-cis-Phytoene (R04218, EC 2.5.1.32). Catalysed by 15-cis-phytoene synthase: 123881964, 123908676, 123917259, 123920834.
Step 3: 15-cis-Phytoene => 15,9'-dicis-Phytofluene. 15-cis-Phytoene + Plastoquinone <=> 15,9'-dicis-Phytofluene + Plastoquinol (R09653, EC 1.3.5.5). Catalysed by 15-cis-phytoene desaturase: 123905480.
Step 4: 15,9'-dicis-Phytofluene => 9,15,9'-tricis-zeta-Carotene. 15,9'-dicis-Phytofluene + Plastoquinone <=> 9,15,9'-tricis-zeta-Carotene + Plastoquinol (R09654, EC 1.3.5.5). Catalysed by 15-cis-phytoene desaturase: 123905480.
Step 5: 9,15,9'-tricis-zeta-Carotene <=> 9,9'-dicis-zeta-Carotene (R09655, EC 5.2.1.12). Catalysed by zeta-carotene isomerase: 123909631, 123914250.
Step 6: 9,9'-dicis-zeta-Carotene => 7,9,9'-tricis-Neurosporene. 9,9'-dicis-zeta-Carotene + Quinone <=> 7,9,9'-tricis-Neurosporene + Hydroquinone (R09656, EC 1.3.5.6). Catalysed by zeta-carotene desaturase: 123903098.
Step 7: 7,9,9'-tricis-Neurosporene => 7,9,7',9'-tetracis-Lycopene. 7,9,9'-tricis-Neurosporene + Quinone <=> 7,9,7',9'-tetracis-Lycopene + Hydroquinone (R09658, EC 1.3.5.6). Catalysed by zeta-carotene desaturase: 123903098.
Step 8: 7,9,7',9'-tetracis-Lycopene <=> Lycopene (R07512, EC 5.2.1.13). Catalysed by prolycopene isomerase: 123902400.
Step 9: From the product of step 2: 15-cis-Phytoene => all-trans-Phytofluene. Reaction R09692. No gene is listed for this step.
Step 10: all-trans-Phytofluene => all-trans-zeta-Carotene. all-trans-Phytofluene + Acceptor <=> all-trans-zeta-Carotene + Reduced acceptor (R04787, EC 1.3.5.5). Catalysed by 15-cis-phytoene desaturase: 123905480.
Step 11: all-trans-zeta-Carotene => all-trans-Neurosporene. all-trans-zeta-Carotene + Reduced acceptor + Oxygen <=> all-trans-Neurosporene + 2 H2O + Acceptor (R04798, EC 1.3.5.6). Catalysed by zeta-carotene desaturase: 123903098.
Step 12: all-trans-Neurosporene => Lycopene. all-trans-Neurosporene + Reduced acceptor + Oxygen <=> Lycopene + Acceptor + 2 H2O (R04800, EC 1.3.5.6). Catalysed by zeta-carotene desaturase: 123903098.

Lutein biosynthesis, plants, lycopene => lutein (module M01040, complete in this genome):
Step 1: Lycopene <=> delta-Carotene (R06963, EC 5.5.1.18). Catalysed by lycopene epsilon-cyclase: 123882911.
Step 2: delta-Carotene <=> alpha-Carotene (R06962, EC 5.5.1.19). Catalysed by lycopene beta-cyclase: 123889896.
Step 3: alpha-Carotene => Zeinoxanthin. alpha-Carotene + 2 Reduced ferredoxin + H+ + Oxygen <=> Zeinoxanthin + 2 Oxidized ferredoxin + H2O (R07530, EC 1.14.15.24, 1.14.-.-). Catalysed by beta-carotene 3-hydroxylase: 123901529, 123906153, 123910101; beta-ring hydroxylase: 123888748.
Step 4: Zeinoxanthin => Lutein. Zeinoxanthin + [Reduced NADPH---hemoprotein reductase] + Oxygen <=> Lutein + [Oxidized NADPH---hemoprotein reductase] + H2O (R07531, EC 1.14.14.158). Catalysed by carotenoid epsilon hydroxylase: 123907402.

Xanthophyll cycle (module M01046, complete in this genome):
Step 1: Violaxanthin => Antheraxanthin. Violaxanthin + Ascorbate <=> Antheraxanthin + Dehydroascorbate + H2O (R07178, EC 1.23.5.1). Catalysed by violaxanthin de-epoxidase: 123889613.
Step 2: Antheraxanthin => Zeaxanthin. Antheraxanthin + Ascorbate <=> Zeaxanthin + Dehydroascorbate + H2O (R07179, EC 1.23.5.1). Catalysed by violaxanthin de-epoxidase: 123889613.
Step 3: Zeaxanthin => Antheraxanthin. Zeaxanthin + 2 Reduced ferredoxin + 2 H+ + Oxygen <=> Antheraxanthin + 2 Oxidized ferredoxin + H2O (R06946, EC 1.14.15.21). Catalysed by zeaxanthin epoxidase: 123906913, 123921340.
Step 4: Antheraxanthin => Violaxanthin. Antheraxanthin + 2 Reduced ferredoxin + 2 H+ + Oxygen <=> Violaxanthin + 2 Oxidized ferredoxin + H2O (R06947, EC 1.14.15.21). Catalysed by zeaxanthin epoxidase: 123906913, 123921340.

Zeaxanthin biosynthesis, lycopene => beta-carotene => zeaxanthin (module M01045, complete in this genome):
Step 1: Lycopene <=> gamma-Carotene (R05341, EC 5.5.1.19). Catalysed by lycopene beta-cyclase: 123889896.
Step 2: gamma-Carotene <=> beta-Carotene (R03824, EC 5.5.1.19). Catalysed by lycopene beta-cyclase: 123889896.
Step 3: beta-Carotene => beta-Cryptoxanthin. beta-Carotene + 2 Reduced ferredoxin + H+ + Oxygen <=> beta-Cryptoxanthin + 2 Oxidized ferredoxin + H2O (R07558, EC 1.14.15.24, 1.14.-.-). Catalysed by beta-carotene 3-hydroxylase: 123901529, 123906153, 123910101; beta-ring hydroxylase: 123888748.
Step 4: beta-Cryptoxanthin => Zeaxanthin. beta-Cryptoxanthin + 2 Reduced ferredoxin + H+ + Oxygen <=> Zeaxanthin + 2 Oxidized ferredoxin + H2O (R07559, EC 1.14.15.24, 1.14.-.-). Catalysed by beta-carotene 3-hydroxylase: 123901529, 123906153, 123910101; beta-ring hydroxylase: 123888748.

Abscisic acid biosynthesis, plants, 9'-cis-neoxanthin/9-cis-violaxanthin => abscisic acid (module M00372, partly present):
Step 1: 9'-cis-Neoxanthin => Xanthoxin. 9'-cis-Neoxanthin + Oxygen <=> Xanthoxin + C25-Allenic-apo-aldehyde (R06952, EC 1.13.11.51). Catalysed by 9-cis-epoxycarotenoid dioxygenase: 123897942, 123907455, 123914344.
Step 2: New starting compound: 9-cis-Violaxanthin => Xanthoxin. 9-cis-Violaxanthin + Oxygen <=> Xanthoxin + C25-Epoxy-apo-aldehyde (R06953, EC 1.13.11.51). Catalysed by 9-cis-epoxycarotenoid dioxygenase: 123897942, 123907455, 123914344.
Step 3: Xanthoxin => Abscisic aldehyde. Reaction R06954. No gene is listed for this step.
Step 4: Abscisic aldehyde => Abscisate. Abscisic aldehyde + H2O + Oxygen <=> Abscisate + Hydrogen peroxide (R06957, EC 1.2.3.14). Catalysed by abscisic-aldehyde oxidase: 123921736, 123921747, 123921748, 123924028, 123924029, 123924030.

Further reactions:
Canthaxanthin => Phoenicoxanthin. Canthaxanthin + 2 Reduced ferredoxin + H+ + Oxygen <=> Phoenicoxanthin + 2 Oxidized ferredoxin + H2O (R07568, EC 1.14.15.24). Catalysed by beta-carotene 3-hydroxylase: 123901529, 123906153, 123910101.
Phoenicoxanthin => Astaxanthin. Phoenicoxanthin + 2 Reduced ferredoxin + H+ + Oxygen <=> Astaxanthin + 2 Oxidized ferredoxin + H2O (R07572, EC 1.14.15.24). Catalysed by beta-carotene 3-hydroxylase: 123901529, 123906153, 123910101.
Prephytoene diphosphate => 15-cis-Phytoene. Prephytoene diphosphate <=> all-trans-Phytoene + Diphosphate (R07270, EC 2.5.1.32). Catalysed by 15-cis-phytoene synthase: 123881964, 123908676, 123917259, 123920834.
15-cis-Phytoene => all-trans-Phytofluene. all-trans-Phytoene + Acceptor <=> all-trans-Phytofluene + Reduced acceptor (R04786, EC 1.3.5.5). Catalysed by 15-cis-phytoene desaturase: 123905480.
all-trans-Neurosporene <=> beta-Zeacarotene (R04801, EC 5.5.1.19). Catalysed by lycopene beta-cyclase: 123889896.
beta-Zeacarotene <=> 7,8-Dihydro-beta-carotene (R07856, EC 5.5.1.19). Catalysed by lycopene beta-cyclase: 123889896.
Abscisate => 8'-Hydroxyabscisate. Abscisate + [Reduced NADPH---hemoprotein reductase] + Oxygen <=> 8'-Hydroxyabscisate + [Oxidized NADPH---hemoprotein reductase] + H2O (R07202, EC 1.14.14.137). Catalysed by (+)-abscisic acid 8'-hydroxylase: 123881458, 123882496, 123883530, 123897786, 123907479, 123916736, 123921486.
Abscisate => Abscisic acid glucose ester. Abscisate + UDP-glucose <=> Abscisic acid glucose ester + UDP (R07575, EC 2.4.1.263). Catalysed by abscisate beta-glucosyltransferase: 123907264.
delta-Carotene <=> epsilon-Carotene (R07840, EC 5.5.1.18). Catalysed by lycopene epsilon-cyclase: 123882911.
alpha-Carotene => alpha-Cryptoxanthin. alpha-Carotene + [Reduced NADPH---hemoprotein reductase] + Oxygen <=> alpha-Cryptoxanthin + [Oxidized NADPH---hemoprotein reductase] + H2O (R07850, EC 1.14.14.158). Catalysed by carotenoid epsilon hydroxylase: 123907402.
alpha-Cryptoxanthin => Lutein. alpha-Cryptoxanthin + 2 Reduced ferredoxin + H+ + Oxygen <=> Lutein + 2 Oxidized ferredoxin + H2O (R07851, EC 1.14.15.24). Catalysed by beta-carotene 3-hydroxylase: 123901529, 123906153, 123910101.
beta-Carotene <=> 9-cis-beta-Carotene (R10282, EC 5.2.1.14). Catalysed by beta-carotene isomerase: 123884124, 123892565.
9-cis-beta-Carotene => 9-cis-10'-Apo-beta-carotenal. 9-cis-beta-Carotene + Oxygen <=> 9-cis-10'-Apo-beta-carotenal + beta-Ionone (R10557, EC 1.13.11.68). Catalysed by 9-cis-beta-carotene 9',10'-cleaving dioxygenase: 123890250.
9-cis-10'-Apo-beta-carotenal => Carlactone. 9-cis-10'-Apo-beta-carotenal + 2 Oxygen <=> Carlactone + (2E,4E,6E)-7-Hydroxy-4-methylhepta-2,4,6-trienal (R10558, EC 1.13.11.69). Catalysed by carlactone synthase / all-trans-10'-apo-beta-carotenal 13,14-cleaving dioxygenase: 123893697.
(11R)-Carlactonoic acid => (11R)-Methyl carlactonoate. (11R)-Carlactonoic acid + S-Adenosyl-L-methionine <=> (11R)-Methyl carlactonoate + S-Adenosyl-L-homocysteine (R13561, EC 2.1.1.-). Catalysed by carlactonoate methyltransferase: 123910190.
Echinenone => 3'-Hydroxyechinenone. Echinenone + 2 Reduced ferredoxin + H+ + Oxygen <=> 3'-Hydroxyechinenone + 2 Oxidized ferredoxin + H2O (R07561, EC 1.14.15.24). Catalysed by beta-carotene 3-hydroxylase: 123901529, 123906153, 123910101.
3'-Hydroxyechinenone => Adonixanthin. 3'-Hydroxyechinenone + 2 Reduced ferredoxin + H+ + Oxygen <=> Adonixanthin + 2 Oxidized ferredoxin + H2O (R07569, EC 1.14.15.24). Catalysed by beta-carotene 3-hydroxylase: 123901529, 123906153, 123910101.
Echinenone => 3-Hydroxyechinenone. Echinenone + 2 Reduced ferredoxin + H+ + Oxygen <=> 3-Hydroxyechinenone + 2 Oxidized ferredoxin + H2O (R07562, EC 1.14.15.24). Catalysed by beta-carotene 3-hydroxylase: 123901529, 123906153, 123910101.
3-Hydroxyechinenone => Adonixanthin. 3-Hydroxyechinenone + 2 Reduced ferredoxin + H+ + Oxygen <=> Adonixanthin + 2 Oxidized ferredoxin + H2O (R07570, EC 1.14.15.24). Catalysed by beta-carotene 3-hydroxylase: 123901529, 123906153, 123910101.
Violaxanthin <=> Capsorubin (R07320, EC 5.3.99.8). Catalysed by capsanthin/capsorubin synthase: 123898423, 123898487.
Antheraxanthin <=> Capsanthin (R07321, EC 5.3.99.8). Catalysed by capsanthin/capsorubin synthase: 123898423, 123898487.

Modules complete in this genome:
Lycopene biosynthesis, geranylgeranyl-PP => lycopene (M00097)
Lutein biosynthesis, plants, lycopene => lutein (M01040)
Xanthophyll cycle (M01046)
Zeaxanthin biosynthesis, lycopene => beta-carotene => zeaxanthin (M01045)
